Organism: Physeter macrocephalus. Proteins placed by automatic annotation (unreviewed entries).

Sub-pathway: D-fructose 6-phosphate from N-acetylneuraminate
Step 4 of 5: N-acetylglucosamine-6-phosphate deacetylase (EC 3.5.1.25). Genes: AMDHD2 (A0A2Y9EDU3)
  N-acetyl-D-glucosamine 6-phosphate + H2O = D-glucosamine 6-phosphate + acetate [RHEA:22936]

Not placed at a step:
Member: N-acylglucosamine 2-epimerase (EC 5.1.3.8). Genes: RENBP (A0A2Y9S5H4)
  an N-acyl-D-glucosamine = an N-acyl-D-mannosamine [RHEA:19033]

Pathway: N-acetylneuraminate degradation (amino-sugar metabolism) in Physeter macrocephalus.
